Organism: Borrelia crocidurae DOU. Proteins placed by automatic annotation (unreviewed entries).

Member: phosphatidylglycerol--prolipoprotein diacylglyceryl transferase (EC 2.5.1.145). Genes: lgt (BCD_0363, W5SH24)
  L-cysteinyl-[prolipoprotein] + a 1,2-diacyl-sn-glycero-3-phospho-(1'-sn-glycerol) = an S-1,2-diacyl-sn-glyceryl-L-cysteinyl-[prolipoprotein] + sn-glycerol 1-phosphate + H(+) [RHEA:56712]

Pathway: lipoprotein biosynthesis (diacylglyceryl transfer) (protein modification) in Borrelia crocidurae DOU.
